Gluconeogenesis in Hanseniaspora guilliermondii

Class: Carbohydrate biosynthesis. Proteins placed by automatic annotation (unreviewed entries).

Member: triose-phosphate isomerase (EC 5.3.1.1). Genes: HGUI_03515 (A0A1L0B877)
  D-glyceraldehyde 3-phosphate = dihydroxyacetone phosphate [RHEA:18585]
Member: pyruvate carboxylase (EC 6.4.1.1). Genes: HGUI_00674 (A0A1L0AVM0)
  hydrogencarbonate + pyruvate + ATP = oxaloacetate + ADP + phosphate + H(+) [RHEA:20844]
